Organism: Camelina sativa
Source: PlantRegMap
Method: promoter motif matches that lie in conserved elements or pass the FunTFBS conservation filter

Targets with a functional binding site (FunTFBS) (119):
Csa05g002980, Csa18g035970, Csa18g022250, Csa06g052680, Csa01g018680, Csa17g020550, Csa14g042640, Csa17g022270, Csa08g043840, Csa08g056900, Csa08g060740, Csa02g048860, Csa07g004490, Csa04g066340, Csa00586s010, Csa15g023830, Csa15g020850, Csa15g020830, Csa15g048630, Csa12g028030, Csa01g022220, Csa17g019590, Csa13g010280, Csa07g059940, Csa13g048850,
Csa08g002470, Csa03g023100, Csa08g061400, Csa14g049200, Csa01g020300, Csa11g103370, Csa20g044880, Csa09g092300, Csa19g033690, Csa07g037880, Csa07g058310, Csa01g013070, Csa12g034710, Csa02g066970, Csa16g032680, Csa14g055300, Csa09g058950, Csa16g023490, Csa06g026120, Csa08g049270, Csa14g013680, Csa13g016600, Csa05g074900, Csa08g047240, Csa20g039100,
Csa15g023520, Csa02g058840, Csa07g045650, Csa06g052670, Csa01g043740, Csa11g039960, Csa14g027390, Csa03g032460, Csa02g018770, Csa14g017160, Csa11g019390, Csa12g042270, Csa16g001200, Csa03g036980, Csa13g014140, Csa15g019100, Csa07g047480, Csa13g003140, Csa04g037730, Csa04g035700, Csa08g043930, Csa17g025080, Csa15g050120, Csa19g036710, Csa16g047750,
Csa15g020820, Csa04g065270, Csa15g006810, Csa01g044250, Csa20g003220, Csa06g044720, Csa05g002970, Csa18g038160, Csa07g058140, Csa17g019600, Csa09g072340, Csa16g015480, Csa01g013080, Csa14g014800, Csa14g038220, Csa01g022230, Csa13g006380, Csa18g022260, Csa09g009720, Csa07g001280, Csa03g053440, Csa11g091790, Csa15g020860, Csa03g026000, Csa19g048150,
Csa14g017170, Csa13g047170, Csa16g015530, Csa09g092310, Csa16g047760, Csa16g047380, Csa16g051730, Csa13g014130, Csa11g069680, Csa14g054710, Csa17g035750, Csa11g101650, Csa00535s160, Csa14g024620, Csa19g012930, Csa15g020810, Csa19g006880, Csa14g042630, Csa13g006410

Regulon: Csa13g019650 targets
